MapMan bin: Solute transport > carrier-mediated transport > fatty acid transporter (FAX)
Species: Zostera marina
Database: MapMan bin assignment (PLAZA 5.0)
Identifier: 24.2.21
Parent bin: Solute transport > carrier-mediated transport

Genes assigned to this bin (3):
- Zosma03g03880
- Zosma05g20210
- Zosma1395g00010
